# Galactose metabolism - Peribacillus simplex
KEGG pathway bsj00052
Organism: Peribacillus simplex (Prokaryotes > Bacteria > Bacilli > Peribacillus)
The steps and any description are KEGG's general ones. This genome's genes are matched to them by orthology.
Class: Metabolism > Carbohydrate metabolism

Galactose degradation, Leloir pathway, galactose => alpha-D-glucose-1P (module M00632, partly present)
1. D-Galactose <=> alpha-D-Galactose (R10619, EC 5.1.3.3). Catalysed by aldose 1-epimerase: UP17_06380.
2. alpha-D-Galactose => alpha-D-Galactose 1-phosphate. Reaction R01092. No gene is listed for this step.
3. alpha-D-Galactose 1-phosphate + UDP-glucose <=> UDP-alpha-D-galactose + D-Glucose 1-phosphate. Reaction R00955. No gene is listed for this step.
4. UDP-alpha-D-galactose <=> UDP-glucose. UDP-glucose <=> UDP-alpha-D-galactose (R00291, EC 5.1.3.2). Catalysed by UDP-glucose 4-epimerase: UP17_21575.

Further reactions
- D-Tagatose 6-phosphate <=> D-Tagatose 1,6-bisphosphate. D-Tagatose 6-phosphate + ATP <=> D-Tagatose 1,6-bisphosphate + ADP (R03236, EC 2.7.1.11). Catalysed by 6-phosphofructokinase 1: UP17_18195.
- D-Tagatose 6-phosphate <=> D-Tagatose 1,6-bisphosphate. CTP + D-Tagatose 6-phosphate <=> CDP + D-Tagatose 1,6-bisphosphate (R03237, EC 2.7.1.11). Catalysed by 6-phosphofructokinase 1: UP17_18195.
- D-Tagatose 6-phosphate <=> D-Tagatose 1,6-bisphosphate. UTP + D-Tagatose 6-phosphate <=> UDP + D-Tagatose 1,6-bisphosphate (R03238, EC 2.7.1.11). Catalysed by 6-phosphofructokinase 1: UP17_18195.
- D-Tagatose 6-phosphate <=> D-Tagatose 1,6-bisphosphate. ITP + D-Tagatose 6-phosphate <=> IDP + D-Tagatose 1,6-bisphosphate (R03239, EC 2.7.1.11). Catalysed by 6-phosphofructokinase 1: UP17_18195.
- alpha-D-Glucose <=> alpha-D-Glucose 6-phosphate. ATP + alpha-D-Glucose <=> ADP + alpha-D-Glucose 6-phosphate (R01786, EC 2.7.1.2). Catalysed by glucokinase: UP17_16455.
- Sucrose => D-Glucose + D-Fructose. Sucrose + H2O <=> D-Fructose + D-Glucose (R00801, EC 3.2.1.10, 3.2.1.20, 3.2.1.26). Catalysed by oligo-1,6-glucosidase: UP17_23235; alpha-glucosidase: UP17_05795; beta-fructofuranosidase: UP17_08525.
- Raffinose => Melibiose. Raffinose + H2O <=> Melibiose + D-Fructose (R02410, EC 3.2.1.26). Catalysed by beta-fructofuranosidase: UP17_08525.
- Stachyose => D-Gal alpha 1->6D-Gal alpha 1->6D-Glucose. Stachyose + H2O <=> D-Gal alpha 1->6D-Gal alpha 1->6D-Glucose + D-Fructose (R03635, EC 3.2.1.26). Catalysed by beta-fructofuranosidase: UP17_08525.
- D-Glucose 1-phosphate <=> UDP-glucose. UTP + D-Glucose 1-phosphate <=> Diphosphate + UDP-glucose (R00289, EC 2.7.7.9). Catalysed by UTP--glucose-1-phosphate uridylyltransferase: UP17_17230, UP17_21580, UP17_04490, UP17_12725.
- D-Glucose 1-phosphate <=> alpha-D-Glucose 6-phosphate (R00959, EC 5.4.2.2). Catalysed by phosphoglucomutase: UP17_12685, UP17_21585, UP17_04680.
